Purine biosynthesis in Pseudolysobacter antarcticus AQ6-296

Genome GCF_004168365.1 (Gammaproteobacteria); 16 of 20 orthologous groups present.

- PurF, Glutamine phosphoribosylpyrophosphate amidotransferase (COG0034; EC 2.4.2.14): ELE36_RS13990 (WP_129834312.1, 492 aa)
  5-phospho-beta-D-ribosylamine + L-glutamate + diphosphate = 5-phospho-alpha-D-ribose 1-diphosphate + L-glutamine + H2O
- PurD, Phosphoribosylamine-glycine ligase (COG0151; EC 6.3.4.13): ELE36_RS17930 (WP_129835730.1, 427 aa)
  5-phospho-beta-D-ribosylamine + glycine + ATP = N(1)-(5-phospho-beta-D-ribosyl)glycinamide + ADP + phosphate + H(+)
- PurN, Folate-dependent phosphoribosylglycinamide formyltransferase (COG0299; EC 2.1.2.2): ELE36_RS04280 (WP_242512359.1, 230 aa)
  N(1)-(5-phospho-beta-D-ribosyl)glycinamide + (6R)-10-formyltetrahydrofolate = N(2)-formyl-N(1)-(5-phospho-beta-D-ribosyl)glycinamide + (6S)-5,6,7,8-tetrahydrofolate + H(+)
- PurT, Formate-dependent phosphoribosylglycinamide formyltransferase (COG0027; EC 2.1.2.-): ELE36_RS06790 (WP_129832352.1, 393 aa)
- PurL1, Phosphoribosylformylglycinamidine (FGAM) synthase, synthetase domain (COG0046; EC 6.3.5.3): ELE36_RS16395 (WP_129835174.1, 1286 aa)
  N(2)-formyl-N(1)-(5-phospho-beta-D-ribosyl)glycinamide + L-glutamine + ATP + H2O = 2-formamido-N(1)-(5-O-phospho-beta-D-ribosyl)acetamidine + L-glutamate + ADP + phosphate + H(+)
- PurL2, Phosphoribosylformylglycinamidine (FGAM) synthase, glutamine amidotransferase domain (COG0047; EC 6.3.5.3): ELE36_RS16395 (WP_129835174.1, 1286 aa)
  N(2)-formyl-N(1)-(5-phospho-beta-D-ribosyl)glycinamide + L-glutamine + ATP + H2O = 2-formamido-N(1)-(5-O-phospho-beta-D-ribosyl)acetamidine + L-glutamate + ADP + phosphate + H(+)
- PurM, Phosphoribosylaminoimidazole (AIR) synthetase (COG0150; EC 6.3.3.1): ELE36_RS04285 (WP_129831915.1, 345 aa)
  2-formamido-N(1)-(5-O-phospho-beta-D-ribosyl)acetamidine + ATP = 5-amino-1-(5-phospho-beta-D-ribosyl)imidazole + ADP + phosphate + H(+)
- PurK, Phosphoribosylaminoimidazole carboxylase (NCAIR synthetase) (COG0026; EC 6.3.4.18): ELE36_RS05270 (WP_129832085.1, 376 aa)
  5-amino-1-(5-phospho-beta-D-ribosyl)imidazole + hydrogencarbonate + ATP = 5-carboxyamino-1-(5-phospho-D-ribosyl)imidazole + ADP + phosphate + 2 H(+)
- PurE, Phosphoribosylcarboxyaminoimidazole (NCAIR) mutase (COG0041; EC 5.4.99.18): ELE36_RS05265 (WP_129832084.1, 177 aa)
  5-carboxyamino-1-(5-phospho-D-ribosyl)imidazole + H(+) = 5-amino-1-(5-phospho-D-ribosyl)imidazole-4-carboxylate
- PurC, Phosphoribosylaminoimidazole-succinocarboxamide (SAICAR) synthase (COG0152; EC 6.3.2.6): ELE36_RS17725 (WP_129835654.1, 298 aa)
  5-amino-1-(5-phospho-D-ribosyl)imidazole-4-carboxylate + L-aspartate + ATP = (2S)-2-[5-amino-1-(5-phospho-beta-D-ribosyl)imidazole-4-carboxamido]succinate + ADP + phosphate + 2 H(+)
- PurB, Adenylosuccinate lyase (COG0015; EC 4.3.2.2): ELE36_RS08930 (WP_129832738.1, 455 aa)
  (1) N(6)-(1,2-dicarboxyethyl)-AMP = fumarate + AMP. (2) (2S)-2-[5-amino-1-(5-phospho-beta-D-ribosyl)imidazole-4-carboxamido]succinate = 5-amino-1-(5-phospho-beta-D-ribosyl)imidazole-4-carboxamide + fumarate
- PurH, Phosphoribosylaminoimidazolecarboxamide formyltransferase (AICAR transformylase) (COG0138; EC 2.1.2.3): ELE36_RS17925 (WP_129835728.1, 525 aa)
  (6R)-10-formyltetrahydrofolate + 5-amino-1-(5-phospho-beta-D-ribosyl)imidazole-4-carboxamide = 5-formamido-1-(5-phospho-D-ribosyl)imidazole-4-carboxamide + (6S)-5,6,7,8-tetrahydrofolate
- PurA, Adenylosuccinate synthase (COG0104; EC 6.3.4.4): ELE36_RS05470 (WP_129832121.1, 430 aa)
  IMP + L-aspartate + GTP = N(6)-(1,2-dicarboxyethyl)-AMP + GDP + phosphate + 2 H(+)
- GuaB, IMP dehydrogenase/GMP reductase (COG0516; EC 1.1.1.205): ELE36_RS09965 (WP_129832920.1, 485 aa)
  IMP + NAD(+) + H2O = XMP + NADH + H(+)
- GuaA1, GMP synthase, glutamine amidotransferase domain (COG0518; EC 6.3.5.2): ELE36_RS00345 (WP_129831198.1, 267 aa), ELE36_RS09975 (WP_129832922.1, 523 aa)
  XMP + L-glutamine + ATP + H2O = GMP + L-glutamate + AMP + diphosphate + 2 H(+)
- GuaA2, GMP synthase, PP-ATPase domain/subunit (COG0519; EC 6.3.5.2): ELE36_RS09975 (WP_129832922.1, 523 aa)
  XMP + L-glutamine + ATP + H2O = GMP + L-glutamate + AMP + diphosphate + 2 H(+)
Not found in this genome: PurU (COG0788), PurS (COG1828), PurP (COG1759), PurO (COG3363)
